Organism: Olpidium bornovanus. Proteins placed by automatic annotation (unreviewed entries).

Other members. Genes: BJ554DRAFT_1044 (A0A8H7ZSR5)

Pathway: dimethylallyl diphosphate biosynthesis (isoprenoid biosynthesis) in Olpidium bornovanus.
